# Multi-process regulation > circadian clock system > evening element regulation > Evening Complex (EC) > component ELF4

Organism: Ananas comosus
Source: MapMan bin assignment (PLAZA 5.0)

Genes assigned to this bin (6):
Aco030106 Aco010838 LOC109725818 Aco003951 Aco009476 Aco000131

Identifier: 27.1.6.3.3
Parent bin: Multi-process regulation > circadian clock system > evening element regulation > Evening Complex (EC)
